Protoheme degradation in Pan paniscus

Class: Porphyrin-containing compound metabolism. Proteins placed by automatic annotation (unreviewed entries).

Member: biliverdin reductase (EC 1.3.1.24). Genes: ENSPPAG00000029963.1 (A0A2R9A8I3)
  (4Z,15Z)-bilirubin IXalpha + NAD(+) = biliverdin IXalpha + NADH + H(+) [RHEA:15797]
  (4Z,15Z)-bilirubin IXalpha + NADP(+) = biliverdin IXalpha + NADPH + H(+) [RHEA:15793]
